Lycopene biosynthesis in Crocosphaera watsonii WH 8501

Class: Carotenoid biosynthesis. Proteins placed by automatic annotation (unreviewed entries).

Member: 9,9'-di-cis-zeta-carotene desaturase (EC 1.3.5.6). Genes: CwatDRAFT_5404 (Q4C8G1)
  9,9'-di-cis-zeta-carotene + 2 a quinone = 7,7',9,9'-tetra-cis-lycopene + 2 a quinol [RHEA:30955]
Other members. Genes: CwatDRAFT_0947 (Q4BW36)
